Organism: Cucumis sativus L.
Source: MapMan bin assignment (PLAZA 5.0)

Molybdenum cofactor biosynthesis (7):
CsaV3_6G038720, CsaV3_7G031490, CsaV3_5G039950, CsaV3_1G041840, CsaV3_3G004900, CsaV3_7G025390, CsaV3_6G013680

FMN/FAD biosynthesis (14):
CsaV3_4G009570, CsaV3_6G032410, CsaV3_2G009540, CsaV3_4G005990, CsaV3_6G000480, CsaV3_2G008000, CsaV3_3G038770, CsaV3_1G011810, CsaV3_5G029010, CsaV3_4G009580, CsaV3_6G003290, CsaV3_6G012940, CsaV3_6G013000, CsaV3_1G044470

Iron-sulfur cluster assembly machinery (37):
CsaV3_1G005830, CsaV3_1G008530, CsaV3_1G008930, CsaV3_1G010840, CsaV3_1G015810, CsaV3_1G030840, CsaV3_1G031660, CsaV3_2G008550, CsaV3_2G018080, CsaV3_2G025000, CsaV3_3G003200, CsaV3_3G010630, CsaV3_3G031510, CsaV3_3G032510, CsaV3_3G037260, CsaV3_3G038180, CsaV3_3G049370, CsaV3_4G004300, CsaV3_4G005030, CsaV3_4G014660, CsaV3_4G031060, CsaV3_5G005490, CsaV3_5G005660, CsaV3_5G029830, CsaV3_5G035380,
CsaV3_6G004170, CsaV3_6G012280, CsaV3_6G013240, CsaV3_6G036790, CsaV3_6G037480, CsaV3_6G038690, CsaV3_6G042270, CsaV3_6G044470, CsaV3_7G018590, CsaV3_7G021450, CsaV3_7G035270, CsaV3_UNG059470

Tetrapyrrol biosynthesis (21):
CsaV3_2G028140 CsaV3_1G000810 CsaV3_1G043160 CsaV3_4G008050 CsaV3_2G025670 CsaV3_3G031800 CsaV3_6G013410 CsaV3_5G027220 CsaV3_5G018640 CsaV3_3G010780 CsaV3_2G033150 CsaV3_4G034140 CsaV3_1G030090 CsaV3_3G030850 CsaV3_2G030530 CsaV3_7G031380 CsaV3_7G007260 CsaV3_5G010770 CsaV3_4G007220 CsaV3_7G002150 CsaV3_7G007370

Chlorophyll (29):
CsaV3_3G011480, CsaV3_6G004470, CsaV3_1G000080, CsaV3_4G005790, CsaV3_4G011730, CsaV3_1G002370, CsaV3_6G003920, CsaV3_6G034450, CsaV3_4G017400, CsaV3_6G050640, CsaV3_2G016720, CsaV3_1G024260, CsaV3_5G025230, CsaV3_2G013640, CsaV3_2G016730, CsaV3_6G002450, CsaV3_4G026340, CsaV3_6G013260, CsaV3_2G013440, CsaV3_3G014130, CsaV3_1G003070, CsaV3_4G031720, CsaV3_3G001840, CsaV3_6G031220, CsaV3_5G003370,
CsaV3_7G030660, CsaV3_6G039120, CsaV3_1G014120, CsaV3_4G033870

Phylloquinone biosynthesis (9):
CsaV3_1G002150, CsaV3_2G024810, CsaV3_3G015650, CsaV3_3G015670, CsaV3_4G008250, CsaV3_5G031500, CsaV3_5G033620, CsaV3_6G052370, CsaV3_7G006740

Lipoic acid biosynthesis (4):
CsaV3_2G007240, CsaV3_5G035090, CsaV3_7G004210, CsaV3_1G042440

Thiamine pyrophosphate biosynthesis (8):
CsaV3_5G012700, CsaV3_1G045030, CsaV3_7G029140, CsaV3_5G012690, CsaV3_3G005340, CsaV3_1G036050, CsaV3_5G012850, CsaV3_3G011380

S-adenosyl methionine (SAM) cycle (5):
CsaV3_2G011670, CsaV3_3G010720, CsaV3_6G039940, CsaV3_7G030460, CsaV3_7G030490

A biosynthesis (10):
CsaV3_1G000770, CsaV3_1G008520, CsaV3_1G009240, CsaV3_3G014460, CsaV3_3G028840, CsaV3_4G000530, CsaV3_5G031530, CsaV3_6G035700, CsaV3_6G036910, CsaV3_7G025860

Tetrahydrofolate (25):
CsaV3_1G001940, CsaV3_1G041250, CsaV3_1G042270, CsaV3_2G011840, CsaV3_2G014940, CsaV3_3G002580, CsaV3_3G009100, CsaV3_3G021950, CsaV3_3G040860, CsaV3_3G048670, CsaV3_4G000560, CsaV3_4G004540, CsaV3_4G013530, CsaV3_4G033040, CsaV3_4G033050, CsaV3_4G033060, CsaV3_4G033410, CsaV3_5G008630, CsaV3_5G028890, CsaV3_5G033840, CsaV3_5G036360, CsaV3_5G037300, CsaV3_6G005110, CsaV3_6G005120, CsaV3_7G026240

Biotin biosynthesis (4):
CsaV3_3G023700, CsaV3_1G031330, CsaV3_6G003770, CsaV3_5G001240

Pyridoxalphosphate biosynthesis (5):
CsaV3_3G033790, CsaV3_3G021680, CsaV3_6G013840, CsaV3_6G016200, CsaV3_7G033260

Prenylquinone biosynthesis (19):
CsaV3_1G012970, CsaV3_1G031500, CsaV3_1G041220, CsaV3_2G007940, CsaV3_2G013820, CsaV3_2G036090, CsaV3_3G031430, CsaV3_3G032630, CsaV3_3G038460, CsaV3_3G038470, CsaV3_4G006210, CsaV3_4G007960, CsaV3_5G036980, CsaV3_6G015650, CsaV3_6G033760, CsaV3_6G051980, CsaV3_7G031600, CsaV3_7G031610, CsaV3_7G031620

NAD/NADP biosynthesis (16):
CsaV3_1G008930 CsaV3_1G042920 CsaV3_2G016480 CsaV3_3G004240 CsaV3_3G036520 CsaV3_4G008190 CsaV3_5G001970 CsaV3_5G006120 CsaV3_5G013570 CsaV3_5G015460 CsaV3_5G027390 CsaV3_6G034080 CsaV3_6G044970 CsaV3_7G006850 CsaV3_UNG236450 CsaV3_UNG236470

MapMan bin: Coenzyme metabolism
Identifier: 7
Child terms with annotated genes: Coenzyme metabolism > molybdenum cofactor biosynthesis (7); Coenzyme metabolism > FMN/FAD biosynthesis (14); Coenzyme metabolism > iron-sulfur cluster assembly machinery (37); Coenzyme metabolism > tetrapyrrol biosynthesis (21); Coenzyme metabolism > chlorophyll metabolism (29); Coenzyme metabolism > phylloquinone biosynthesis (9); Coenzyme metabolism > lipoic acid biosynthesis (4); Coenzyme metabolism > thiamine pyrophosphate biosynthesis (8); Coenzyme metabolism > S-adenosyl methionine (SAM) cycle (5); Coenzyme metabolism > coenzyme A biosynthesis (10); Coenzyme metabolism > tetrahydrofolate metabolism (25); Coenzyme metabolism > biotin biosynthesis (4); Coenzyme metabolism > pyridoxalphosphate biosynthesis (5); Coenzyme metabolism > prenylquinone biosynthesis (19); Coenzyme metabolism > NAD/NADP biosynthesis (16)
